Heme O biosynthesis in Arthrobacter cupressi

Class: Porphyrin-containing compound metabolism. Proteins placed by automatic annotation (unreviewed entries).

Sub-pathway: heme O from protoheme
Step 1 of 1: heme o synthase (EC 2.5.1.141). Genes: ctaB (SAMN05216555_11052, A0A1G8TBB1)
  heme b + (2E,6E)-farnesyl diphosphate + H2O = Fe(II)-heme o + diphosphate [RHEA:28070]
